Synthesis of PA

Organism: Sus scrofa
Source: Reactome R-SSC-1483166; GO: phosphatidic acid biosynthetic process (GO:0006654)

Inferred computationally, by protein orthology, from the curated human pathway; names of forms and residue numbers follow that pathway's proteins.

Evidence (PubMed): 20705608, 21173190, 12359733, 18718904, 17170135

Part of: Glycerophospholipid biosynthesis

Steps, following the curated links (steps without a link are placed after those that make their inputs):

Reaction 1: Gly-3-P+FAD->DHAP+FADH2 (catalyzed by mitochondrial Gly-Phos dehydrogenase)
Equation: G3P + FAD => DHAP + FADH2
Location: mitochondrial matrix
Catalysed by: GPD2 [mitochondrial inner membrane], glycerol-3-phosphate dehydrogenase (quinone) activity (EC 1.1.5.3)
Where:
  G3P = sn-glycerol 3-phosphate(2-)
  DHAP = glycerone phosphate(2-)
Evidence (PubMed): 8163052, 8687421, 7821823

Reaction 2: DHAP is converted to G3P by GPD1/GPD1L
Equation: H+ + NADH + DHAP => NAD + G3P
Location: cytosol
Catalysed by: GPD1/GPD1L homodimer, glycerol-3-phosphate dehydrogenase [NAD(P)+] activity (EC 1.1.1.94)
Where:
  GPD1/GPD1L homodimer = any of GPD1 dimer, GPD1L dimer
  GPD1 dimer = complex of 2 GPD1
  GPD1L dimer = complex of 2 GPD1L
Evidence (PubMed): 16460752, 19666841
Followed by: step 4, step 3
Leads on, in another pathway, to: Conversion of glycerol-3-phosphate to lysophosphatidic acid (in Triglyceride biosynthesis)

Reaction 3: G3P is acylated to 1-acyl LPA by AGPAT6
Equation: G3P + acyl-CoA => 1-acyl LPA + CoA-SH
Location: cytosol
Catalysed by: GPAT4 [endoplasmic reticulum membrane], glycerol-3-phosphate O-acyltransferase activity (EC 2.3.1.15)
Where:
  1-acyl LPA = 1-acyl-sn-glycerol 3-phosphate
  CoA-SH = coenzyme A(4-)
Evidence (PubMed): 17170135, 18718904, 18238778
Follows, from another pathway: Conversion of Glycerol to Glycerol-3-phosphate (in Triglyceride biosynthesis)
Followed by: step 10

Reaction 4: G3P is acylated to 1-acyl LPA by GPAM/GPAT2 (OM)
Equation: G3P [cytosol] + acyl-CoA [cytosol] => 1-acyl LPA [mitochondrial outer membrane] + CoA-SH [cytosol]
Catalysed by: GPAM/GPAT2 [mitochondrial outer membrane], glycerol-3-phosphate O-acyltransferase activity (EC 2.3.1.15)
Where:
  GPAM/GPAT2 = any of Homologues of GPAM(1-828), GPAT2
  Homologues of GPAM(1-828) = any of GPAM(1-828)
Evidence (PubMed): 18718904, 19336658, 18238778
Follows, from another pathway: Conversion of Glycerol to Glycerol-3-phosphate (in Triglyceride biosynthesis)
Followed by: step 5

Reaction 5: 1-acyl LPA is acylated to PA by AGPAT5 (OM)
Equation: 1-acyl LPA [mitochondrial outer membrane] + acyl-CoA [cytosol] => PA [mitochondrial outer membrane] + CoA-SH [cytosol]
Catalysed by: AGPAT5 [mitochondrial outer membrane], 1-acylglycerol-3-phosphate O-acyltransferase activity (EC 2.3.1.51)
Where:
  PA = phosphatidate(2-)
Evidence (PubMed): 21173190
Followed by: step 6
Leads on, in another pathway, to: TRIAP1:PRELID1, PRELID3A transports PA from the outer to the inner mitochondrial membrane (in TP53 Regulates Transcription of Genes Involved in Cytochrome C Release)

Reaction 6: PA is hydrolyzed to 1-acyl LPA by PLA2[1] (OM)
Equation: H2O [cytosol] + PA [mitochondrial outer membrane] => LCFA(-) [mitochondrial outer membrane] + 1-acyl LPA [mitochondrial outer membrane]
Catalysed by: PLA2(1) [cytosol], A2-type glycerophospholipase activity (EC 3.1.1.4)
Where:
  LCFA(-) = long-chain fatty acid anion
  PLA2(1) = any of PLA2G4A:Ca2+, PLA2G4B, PLA2G4D, PLA2G2F
  PLA2G4A:Ca2+ = complex of PLA2G4A, 2 Ca2+
Evidence (PubMed): 20705608
Followed by: step 5

Reaction 7: DHAP is converted to 1-acyl GO3P by GNPAT
Equation: acyl-CoA + DHAP => GO3P + CoA-SH
Location: cytosol
Catalysed by: GNPAT [peroxisomal membrane], glycerone-phosphate O-acyltransferase activity (EC 2.3.1.42)
Where:
  GO3P = 1-alkylglycerone 3-phosphate(2-)
Evidence (PubMed): 10553003, 8186247

Reaction 8: PC is hydrolyzed to PA and choline by PLD1/2
Equation: H2O [cytosol] + PC [endoplasmic reticulum membrane] => Cho [cytosol] + PA [endoplasmic reticulum membrane]
Catalysed by: PLD1/2 [endoplasmic reticulum membrane], D-type glycerophospholipase activity (EC 3.1.4.4)
Where:
  PC = 1,2-diacyl-sn-glycero-3-phosphocholine
  Cho = choline
  PLD1/2 = any of PLD1, PLD2
Evidence (PubMed): 9582313, 8530346
Follows, from another pathway: CDP-Cho and DAG are converted to PC by CEPT1 at the ER membrane (in Synthesis of PC); PC is exchanged with PI by PITPNB (in PI and PC transport between ER and Golgi membranes); 1-acyl LPC is acylated to PC by LPCAT (in Acyl chain remodelling of PC); 2-acyl LPC is acylated to PC by LPCAT (in Acyl chain remodelling of PC)
Followed by: step 9, step 11
Leads on, in another pathway, to: PA is converted to CDP-DAG by CDS1 (in Synthesis of PI); Synthesis of o-acetylcholine (in Acetylcholine Neurotransmitter Release Cycle); Cho is phosphorylated to PCho by CHK dimer (in Synthesis of PC); PA is dephosphorylated to DAG by LPIN (in Synthesis of PE)

Reaction 9: PA is hydrolysed to 1-acyl LPA by PLA2[1]
Equation: H2O [cytosol] + PA [endoplasmic reticulum membrane] => 1-acyl LPA [cytosol] + LCFA(-) [endoplasmic reticulum membrane]
Catalysed by: PLA2(1) [cytosol], A2-type glycerophospholipase activity (EC 3.1.1.4)
Evidence (PubMed): 20705608
Followed by: step 10

Reaction 10: 1-acyl LPA is acylated to PA by AGPAT (LPAAT)
Equation: 1-acyl LPA [cytosol] + acyl-CoA [cytosol] => PA [endoplasmic reticulum membrane] + CoA-SH [cytosol]
Catalysed by: AGPAT [endoplasmic reticulum membrane], 1-acylglycerol-3-phosphate O-acyltransferase activity (EC 2.3.1.51)
Where:
  AGPAT = any of A0A5G2QMC2, AGPAT2, AGPAT3, AGPAT4, AGPAT5, GPAT4, LPCAT4, LCLAT1, GPAT3, LPCAT1
Evidence (PubMed): 16620771, 17707131, 22777291, 15367102, 18718904, 19336658, 16864775, 9461603, 16495223, 9212163, 16704971
Follows, from another pathway: Conversion of glycerol-3-phosphate to lysophosphatidic acid (in Triglyceride biosynthesis); DHRS7B reduces GO3P to HXDG3P (in Plasmalogen biosynthesis)
Followed by: step 9, step 11
Leads on, in another pathway, to: PA is converted to CDP-DAG by CDS1 (in Synthesis of PI); Conversion of Phosphatidic Acid to Diacylglycerol (in Triglyceride biosynthesis); PA is dephosphorylated to DAG by LPIN (in Synthesis of PE)

Reaction 11: PA is hydrolysed to 1-acyl LPA by PLA2G2A
Equation: H2O [cytosol] + PA [endoplasmic reticulum membrane] => 1-acyl LPA [cytosol] + LCFA(-) [endoplasmic reticulum membrane]
Catalysed by: PLA2G2A:Ca2+ [endoplasmic reticulum membrane], A2-type glycerophospholipase activity (EC 3.1.1.4)
Where:
  PLA2G2A:Ca2+ = complex of PLA2G2A, Ca2+
Evidence (PubMed): 12359733
Followed by: step 10

Reaction 12: PLD6 dimer hydrolyses cardiolipin to PA and PG
Equation: H2O [mitochondrial intermembrane space] + CL [mitochondrial outer membrane] => PA [mitochondrial outer membrane] + PG [mitochondrial outer membrane]
Catalysed by: PLD6 dimer [mitochondrial outer membrane], cardiolipin phospholipase D activity
Activators (+): MIGA complexes [mitochondrial outer membrane]
Where:
  CL = cardiolipin
  PG = 1,2-diacyl-sn-glycero-3-phospho-(1'-sn-glycerol)(1-)
  PLD6 dimer = complex of 2 PLD6
  MIGA complexes = any of MIGA1 dimer, MIGA1:MIGA2, MIGA2 dimer
  MIGA1 dimer = complex of 2 MIGA1
  MIGA1:MIGA2 = complex of MIGA2, MIGA1
  MIGA2 dimer = complex of 2 MIGA2
Evidence (PubMed): 26711011, 17028579, 14573790

Reaction 13: PA is hydrolyzed to 1-acyl LPA by PLA2[15]
Equation: H2O [extracellular region] + PA [plasma membrane] => LCFA(-) [plasma membrane] + 1-acyl LPA [plasma membrane]
Catalysed by: PLA2(15) [extracellular region], A2-type glycerophospholipase activity (EC 3.1.1.4)
Inhibitors (-): PLA2R1(21-?) [extracellular region]
Where:
  PLA2(15) = any of PLA2G1B:Ca2+, PLA2G2A:Ca2+, PLA2G2D:Ca2+, PLA2G2E:Ca2+, PLA2G2F:Ca2+, PLA2G5:Ca2+, PLA2G10:Ca2+, PLA2G12A:Ca2+
  PLA2G1B:Ca2+ = complex of PLA2G1B, Ca2+
  PLA2G2D:Ca2+ = complex of Ca2+, PLA2G2D
  PLA2G2E:Ca2+ = complex of PLA2G2E, Ca2+
  PLA2G2F:Ca2+ = complex of Ca2+, PLA2G2F
  PLA2G5:Ca2+ = complex of PLA2G5, Ca2+
  PLA2G10:Ca2+ = complex of PLA2G10, Ca2+
  PLA2G12A:Ca2+ = complex of PLA2G12A, Ca2+
Evidence (PubMed): 12522102, 11830583, 12359733, 11112443, 2925608, 10455175, 9188469, 7060561, 12161451, 10681567, 8300559, 11031251

Reaction 14: LIPH, I hydrolyse PA to 2-acyl LPA
Equation: H2O [extracellular region] + PA [plasma membrane] => LCFA(-) [plasma membrane] + 2-acyl LPA [plasma membrane]
Catalysed by: LIPH, I [plasma membrane], glycerophospholipase activity (EC 3.1.1)
Where:
  2-acyl LPA = 2-acyl-sn-glycero-3-phosphate
  LIPH, I = any of LIPH, LIPI
Evidence (PubMed): 12963729, 12063250

Reaction 15: DDHD1,2 hydrolyse PA
Equation: H2O [cytosol] + PA [plasma membrane] => LCFA(-) [plasma membrane] + 1-acyl LPA [plasma membrane]
Catalysed by: DDHD1,2 [cytosol], glycerophospholipase activity (EC 3.1.1)
Where:
  DDHD1,2 = complex of DDHD1, DDHD2
Evidence (PubMed): 11788596, 22922100, 23176823, 23176821

Reaction 16: ACP6 hydrolyses MYS-LPA
Equation: MYS-LPA + H2O => 1-MMG + Pi
Location: mitochondrial matrix
Catalysed by: ACP6, lysophosphatidic acid phosphatase activity (EC 3.1.3.106)
Where:
  MYS-LPA = 1-myristoyl-sn-glycerol 3-phosphate
  1-MMG = 1-monomyristoylglycerol
Evidence (PubMed): 10506173, 23807634

Reaction 17: ALPI dimer hydrolyses phosphate monoesters
Equation: H2O + phosphate monoester => Pi + Alcohol
Location: extracellular region
Catalysed by: ALPI:2Ca2+:Mg2+ dimer [plasma membrane], alkaline phosphatase activity (EC 3.1.3.1)
Where:
  ALPI:2Ca2+:Mg2+ dimer = complex of 2 ALPI (LOC100521229), 2 Zn2+, Ca2+
Evidence (PubMed): 24966474, 3458202

Members (39): A0A5G2QMC2, ACP6, AGPAT2, AGPAT3, AGPAT4, AGPAT5, DDHD1, DDHD2, GNPAT, GPAM, GPAT2, GPAT3, GPAT4, GPD1, GPD1L, GPD2, LCLAT1, LIPH, LIPI, LOC100521229, LPCAT1, LPCAT4, MIGA1, MIGA2, PLA2G10, PLA2G12A, PLA2G1B, PLA2G2A, PLA2G2D, PLA2G2E, PLA2G2F, PLA2G4A, PLA2G4B, PLA2G4D, PLA2G5, PLA2R1, PLD1, PLD2, PLD6